Pathway: Xylene degradation - Roseobacter ponti
KEGG pathway rpon00622
Organism: Roseobacter ponti (Prokaryotes > Bacteria > Alphaproteobacteria > Roseobacter)
The steps and any description are KEGG's general ones. This genome's genes are matched to them by orthology.
Class: Metabolism > Xenobiotics biodegradation and metabolism

[Reactions]
- 4-Methylcatechol => 2-Hydroxy-5-methyl-cis,cis-muconic semialdehyde. 4-Methylcatechol + Oxygen <=> 2-Hydroxy-5-methyl-cis,cis-muconic semialdehyde (R05295, EC 1.13.11.2). Catalysed by catechol 2,3-dioxygenase: G3256_02045.
- 2-Hydroxy-5-methyl-cis,cis-muconate <=> 2-Oxo-5-methyl-cis-muconate (R05389, EC 5.3.2.6). Catalysed by 4-oxalocrotonate tautomerase: G3256_06715.
- 2,3-Dihydroxytoluene => 2-Hydroxy-6-keto-2,4-heptadienoate. 2,3-Dihydroxytoluene + Oxygen <=> 2-Hydroxy-6-keto-2,4-heptadienoate (R04089, EC 1.13.11.2). Catalysed by catechol 2,3-dioxygenase: G3256_02045.
